A KEGG organism pathway
Organism: Pseudoalteromonas luteoviolacea (Prokaryotes > Bacteria > other Gammaproteobacteria > Pseudoalteromonas)
Derived from the reference map by orthology, which does not show that the pathway is active here.

[Reactions]
  di-trans,poly-cis-Undecaprenyl diphosphate => di-trans,poly-cis-Undecaprenyl phosphate. di-trans,poly-cis-Undecaprenyl diphosphate + H2O <=> di-trans,poly-cis-Undecaprenyl phosphate + Orthophosphate (R05627, EC 3.6.1.27). Catalysed by undecaprenyl-diphosphatase: S4054249_04825; undecaprenyl-diphosphatase: S4054249_01280.
  UDP-N-acetyl-D-glucosamine + di-trans,poly-cis-Undecaprenyl phosphate => N-Acetyl-alpha-D-glucosaminyl-diphospho-ditrans,octacis-undecaprenol. UDP-N-acetyl-D-glucosamine + di-trans,poly-cis-Undecaprenyl phosphate <=> N-Acetyl-alpha-D-glucosaminyl-diphospho-ditrans,octacis-undecaprenol + UMP (R12859, EC 2.7.8.33). Catalysed by UDP-GlcNAc:undecaprenyl-phosphate/decaprenyl-phosphate GlcNAc-1-phosphate transferase: S4054249_18680.
  UDP-N-acetyl-alpha-D-glucosamine => UDP-2-acetamido-4-dehydro-2,6-dideoxyglucose. UDP-N-acetyl-alpha-D-glucosamine <=> UDP-2-acetamido-4-dehydro-2,6-dideoxyglucose + H2O (R10266, EC 4.2.1.135). Catalysed by UDP-N-acetylglucosamine 4,6-dehydratase: S4054249_18490.

Name of this pathway: Teichoic acid biosynthesis - Pseudoalteromonas luteoviolacea
KEGG pathway plz00552
Class: Metabolism > Glycan biosynthesis and metabolism
